EMBL GEMs Commensalibacter intestini A911: Oxidative Phosphorylation
Organism: Commensalibacter intestini A911
21 reactions and 24 genes.
The model file names no subsystems; reactions are grouped by the subsystem or pathway that their identifiers have in BiGG, VMH, KEGG or MetaCyc, so a group may be only a fragment of its pathway.

1. Cytochrome oxidase bd (ubiquinol-8: 2 protons)
   2 H+ [cytosol] + 0.5 O2 [cytosol] + Ubiquinol-8 [cytosol] -> H2O [cytosol] + Ubiquinone-8 [cytosol] + 2 H+ [extracellular space]
   Genes: WP_040364345.1 and WP_050798417.1

2. Cytochrome oxidase bd (ubiquinol-8: 2 protons) (periplasm)
   2 H+ [cytosol] + 0.5 O2 [cytosol] + Ubiquinol-8 [cytosol] -> H2O [cytosol] + Ubiquinone-8 [cytosol] + 2 H+ [periplasm]
   Genes: WP_040364345.1 and WP_050798417.1

3. Cytochrome oxidase bo3 (ubiquinol-8: 4 protons) (periplasm)
   4 H+ [cytosol] + 0.5 O2 [cytosol] + Ubiquinol-8 [cytosol] -> H2O [cytosol] + Ubiquinone-8 [cytosol] + 4 H+ [periplasm]
   Genes: WP_008854086.1 and WP_040364013.1 and WP_040364014.1 and WP_040364015.1

4. Glycerol-3-phosphate dehydrogenase (ubiquinone-8)
   Glycerol 3-phosphate + Ubiquinone-8 -> Dihydroxyacetone phosphate + Ubiquinol-8  (cytosol)
   Genes: WP_008854589.1

5. D-lactate dehydrogenase
   D-Lactate + Ubiquinone-8 -> Pyruvate + Ubiquinol-8  (cytosol)
   Genes: WP_008853480.1

6. NADH dehydrogenase (ubiquinone-8 )
   H+ + Nicotinamide adenine dinucleotide - reduced + Ubiquinone-8 -> Nicotinamide adenine dinucleotide + Ubiquinol-8  (cytosol)
   Genes: WP_008854634.1

7. NADPH Quinone Reductase (Ubiquinone-8)
   H+ + Nicotinamide adenine dinucleotide phosphate - reduced + Ubiquinone-8 -> Nicotinamide adenine dinucleotide phosphate + Ubiquinol-8  (cytosol)
   Genes: WP_008853374.1

8. Nitrate reductase (Ubiquinol-8) (periplasm)
   2 H+ [cytosol] + Nitrate [cytosol] + Ubiquinol-8 [cytosol] -> H2O [cytosol] + Nitrite [cytosol] + Ubiquinone-8 [cytosol] + 2 H+ [periplasm]
   Genes: WP_008854659.1 and WP_008854660.1 and WP_040364221.1 and WP_040364222.1

9. Nitrite Reductase (NADH), EC 1.7.1.4
   5 H+ + 3 Nicotinamide adenine dinucleotide - reduced + Nitrite -> 2 H2O + 3 Nicotinamide adenine dinucleotide + Ammonium  (cytosol)
   Genes: WP_008853205.1 and WP_040363651.1

10. QRr
   H+ + Nicotinamide adenine dinucleotide phosphate - reduced + Ubiquinone -> Nicotinamide adenine dinucleotide phosphate + Ubiquinol  (cytosol)
   Genes: WP_040363886.1

11. Thioredoxin reductase (NADPH), EC 1.8.1.9
   H+ + Nicotinamide adenine dinucleotide phosphate - reduced + Oxidized thioredoxin -> Nicotinamide adenine dinucleotide phosphate + Reduced thioredoxin  (cytosol)
   Genes: WP_008853016.1 or WP_008853111.1 or WP_008853429.1 or (WP_008853020.1 and WP_008853111.1) or (WP_008853111.1 and WP_008853429.1)

12. Cytochrome oxidase bd (menaquinol-8: 2 protons) (periplasm)
   2 H+ [cytosol] + Menaquinol 8 [cytosol] + 0.5 O2 [cytosol] -> H2O [cytosol] + Menaquinone 8 [cytosol] + 2 H+ [periplasm]
   Genes: WP_040364345.1 and WP_050798417.1

13. NADH dehydrogenase (menaquinone-8 & 0 protons)
   H+ + Menaquinone 8 + Nicotinamide adenine dinucleotide - reduced -> Menaquinol 8 + Nicotinamide adenine dinucleotide  (cytosol)
   Genes: WP_008854201.1 or WP_008854634.1

14. Dimethyl sulfoxide reductase (Menaquinol 8)
   Menaquinol 8 [cytosol] + Dimethyl sulfoxide [extracellular space] -> Menaquinone 8 [cytosol] + Dimethyl sulfide [extracellular space] + H2O [extracellular space]
   Genes: WP_008854266.1 and WP_008854268.1

15. NADPH Quinone Reductase (Menaquinone-8)
   H+ + Menaquinone 8 + Nicotinamide adenine dinucleotide phosphate - reduced -> Menaquinol 8 + Nicotinamide adenine dinucleotide phosphate  (cytosol)
   Genes: WP_008853374.1 or WP_008854201.1

16. Nitrate reductase (Menaquinol-8) (periplasm)
   2 H+ [cytosol] + Menaquinol 8 [cytosol] + Nitrate [cytosol] -> H2O [cytosol] + Menaquinone 8 [cytosol] + Nitrite [cytosol] + 2 H+ [periplasm]
   Genes: WP_008854659.1 and WP_008854660.1 and WP_040364221.1 and WP_040364222.1

17. Trimethylamine N-oxide reductase (menaquinol 8)
   Menaquinol 8 [cytosol] + H+ [extracellular space] + Trimethylamine N-oxide [extracellular space] -> Menaquinone 8 [cytosol] + H2O [extracellular space] + Trimethylamine [extracellular space]
   Genes: WP_008854266.1 and WP_008854268.1

18. Dimethyl sulfoxide reductase (Demethylmenaquinol 8)
   2-Demethylmenaquinol 8 [cytosol] + Dimethyl sulfoxide [extracellular space] -> 2-Demethylmenaquinone 8 [cytosol] + Dimethyl sulfide [extracellular space] + H2O [extracellular space]
   Genes: WP_008854266.1 and WP_008854268.1

19. NADH dehydrogenase (demethylmenaquinone-8 & 0 protons)
   2-Demethylmenaquinone 8 + H+ + Nicotinamide adenine dinucleotide - reduced -> 2-Demethylmenaquinol 8 + Nicotinamide adenine dinucleotide  (cytosol)
   Genes: WP_008854634.1

20. Trimethylamine N-oxide reductase (demethylmenaquinol 8)
   2-Demethylmenaquinol 8 [cytosol] + H+ [extracellular space] + Trimethylamine N-oxide [extracellular space] -> 2-Demethylmenaquinone 8 [cytosol] + H2O [extracellular space] + Trimethylamine [extracellular space]
   Genes: WP_008854266.1 and WP_008854268.1

21. NADPH Quinone Reductase (2-Demethylmenaquinone-8)
   2-Demethylmenaquinone 8 + H+ + Nicotinamide adenine dinucleotide phosphate - reduced -> 2-Demethylmenaquinol 8 + Nicotinamide adenine dinucleotide phosphate  (cytosol)
   Genes: WP_008853374.1